A KEGG organism pathway
Organism: Mesoplasma syrphidae (Prokaryotes > Bacteria > Mycoplasmatota > Mesoplasma)
The steps and any description are KEGG's general ones. This genome's genes are matched to them by orthology.
Only part of this genome's gene assignments is listed here.

Reactions
Nicotinate D-ribonucleotide <=> Deamino-NAD+. ATP + Nicotinate D-ribonucleotide <=> Diphosphate + Deamino-NAD+ (R03005, EC 2.7.7.18). Catalysed by nicotinate-nucleotide adenylyltransferase: nadD (CXP39_01790).
Deamino-NAD+ => NAD+. ATP + Deamino-NAD+ + Ammonia <=> AMP + Diphosphate + NAD+ (R00189, EC 6.3.1.5). Catalysed by NAD+ synthase: nadE (CXP39_02400).
Nicotinate D-ribonucleotide <=> Nicotinate. Nicotinate D-ribonucleotide + Diphosphate + ADP + Orthophosphate <=> Nicotinate + 5-Phospho-alpha-D-ribose 1-diphosphate + ATP + H2O + H+ (R01724, EC 6.3.4.21). Catalysed by nicotinate phosphoribosyltransferase: CXP39_00905.
Nicotinate D-ribonucleoside <=> Nicotinate. Nicotinate D-ribonucleoside + Orthophosphate <=> Nicotinate + alpha-D-Ribose 1-phosphate + H+ (R02295, EC 2.4.2.1). Catalysed by purine-nucleoside phosphorylase: CXP39_03600.
Nicotinamide => Nicotinate. Nicotinamide + H2O <=> Nicotinate + Ammonia (R01268, EC 3.5.1.19). Catalysed by nicotinamidase/pyrazinamidase: CXP39_00245.
Nicotinamide D-ribonucleotide <=> NAD+. ATP + Nicotinamide D-ribonucleotide <=> Diphosphate + NAD+ (R00137, EC 2.7.7.18). Catalysed by nicotinate-nucleotide adenylyltransferase: nadD.
Nicotinamide D-ribonucleotide => Nicotinate D-ribonucleotide. Nicotinamide D-ribonucleotide + H2O <=> Nicotinate D-ribonucleotide + Ammonia (R02322, EC 3.5.1.42). Catalysed by nicotinamide-nucleotide amidase: CXP39_02520.
Nicotinamide-beta-riboside <=> Nicotinamide. Nicotinamide-beta-riboside + Orthophosphate <=> Nicotinamide + alpha-D-Ribose 1-phosphate (R02294, EC 2.4.2.1). Catalysed by purine-nucleoside phosphorylase: CXP39_03600.

This pathway is Nicotinate and nicotinamide metabolism - Mesoplasma syrphidae.
KEGG pathway msyr00760
Class: Metabolism > Metabolism of cofactors and vitamins
